L-histidine biosynthesis in Phocaeicola vulgatus ATCC 8482

Class: Amino-acid biosynthesis. Proteins placed by automatic annotation (unreviewed entries).

Sub-pathway: L-histidine from 5-phospho-alpha-D-ribose 1-diphosphate
Step 3 of 9: phosphoribosyl-AMP cyclohydrolase (EC 3.5.4.19); phosphoribosyl-ATP diphosphatase (EC 3.6.1.31). Genes: hisI (BVU_3854, A6L6Z3)
  1-(5-phospho-beta-D-ribosyl)-5'-AMP + H2O = 1-(5-phospho-beta-D-ribosyl)-5-[(5-phospho-beta-D-ribosylamino)methylideneamino]imidazole-4-carboxamide [RHEA:20049]
  1-(5-phospho-beta-D-ribosyl)-ATP + H2O = 1-(5-phospho-beta-D-ribosyl)-5'-AMP + diphosphate + H(+) [RHEA:22828]
Step 5 of 9: imidazole glycerol-phosphate synthase (EC 4.3.2.10); glutaminase (EC 3.5.1.2). Genes: hisH (BVU_3851, A6L6Z0)
  5-[(5-phospho-1-deoxy-D-ribulos-1-ylimino)methylamino]-1-(5-phospho-beta-D-ribosyl)imidazole-4-carboxamide + L-glutamine = D-erythro-1-(imidazol-4-yl)glycerol 3-phosphate + 5-amino-1-(5-phospho-beta-D-ribosyl)imidazole-4-carboxamide + L-glutamate + H(+) [RHEA:24793]
  L-glutamine + H2O = L-glutamate + NH4(+) [RHEA:15889]
Step 6 of 9: imidazoleglycerol-phosphate dehydratase (EC 4.2.1.19); histidinol-phosphatase (EC 3.1.3.15). Genes: hisB (BVU_2364, A6L2V9)
  D-erythro-1-(imidazol-4-yl)glycerol 3-phosphate = 3-(imidazol-4-yl)-2-oxopropyl phosphate + H2O [RHEA:11040]
  L-histidinol phosphate + H2O = L-histidinol + phosphate [RHEA:14465]
Step 9 of 9: histidinol dehydrogenase (EC 1.1.1.23). Genes: hisD (BVU_2362, A6L2V7)
  L-histidinol + 2 NAD(+) + H2O = L-histidine + 2 NADH + 3 H(+) [RHEA:20641]
